# External stimuli response > pathogen > pattern-triggered immunity (PTI) network > bacterial elicitor response

Organism: Ananas comosus
Source: MapMan bin assignment (PLAZA 5.0)

External stimuli response > pathogen > pattern-triggered immunity (PTI) network > bacterial elicitor response > FLS2-BAK1 flagellin receptor complex (8):
Aco001161, Aco004119, Aco005541, Aco009586, Aco014813, LOC109709243, LOC109719717, LOC109723650

External stimuli response > pathogen > pattern-triggered immunity (PTI) network > bacterial elicitor response > protein kinase (BSK1) (1):
Aco011823

External stimuli response > pathogen > pattern-triggered immunity (PTI) network > bacterial elicitor response > protein kinase (PCRK) (3):
Aco010209 Aco019962 LOC109727275

Identifier: 26.9.1.1
Parent bin: External stimuli response > pathogen > pattern-triggered immunity (PTI) network
Child terms with annotated genes: External stimuli response > pathogen > pattern-triggered immunity (PTI) network > bacterial elicitor response > FLS2-BAK1 flagellin receptor complex (8); External stimuli response > pathogen > pattern-triggered immunity (PTI) network > bacterial elicitor response > protein kinase (BSK1) (1); External stimuli response > pathogen > pattern-triggered immunity (PTI) network > bacterial elicitor response > protein kinase (PCRK) (3)
